Organism: Flagellimonas lutaonensis. Proteins placed by automatic annotation (unreviewed entries).

Sub-pathway: 2-amino-4-hydroxy-6-hydroxymethyl-7,8-dihydropteridine diphosphate from 7,8-dihydroneopterin triphosphate
Step 3 of 4: dihydroneopterin aldolase (EC 4.1.2.25). Genes: VC82_1326 (A0A0D5YRN3)
  7,8-dihydroneopterin = 6-hydroxymethyl-7,8-dihydropterin + glycolaldehyde [RHEA:10540]

Sub-pathway: 7,8-dihydrofolate from 2-amino-4-hydroxy-6-hydroxymethyl-7,8-dihydropteridine diphosphate and 4-aminobenzoate
Step 1 of 2: dihydropteroate synthase (EC 2.5.1.15). Genes: VC82_643 (A0A0D5YPS2)
  (7,8-dihydropterin-6-yl)methyl diphosphate + 4-aminobenzoate = 7,8-dihydropteroate + diphosphate [RHEA:19949]

Sub-pathway: 5,6,7,8-tetrahydrofolate from 7,8-dihydrofolate
Step 1 of 1: dihydrofolate reductase (EC 1.5.1.3). Genes: VC82_2016 (A0A0D5YUU1)
  (6S)-5,6,7,8-tetrahydrofolate + NADP(+) = 7,8-dihydrofolate + NADPH + H(+) [RHEA:15009]

Not placed at a step:
Other members. Genes: VC82_1993 (A0A0D5YTN1)

Pathway: tetrahydrofolate biosynthesis (cofactor biosynthesis) in Flagellimonas lutaonensis.
